Organism: Digitaria exilis
Source: MapMan bin assignment (PLAZA 5.0)

Genes assigned to this bin (3):
- Dexi3A01G0014120
- Dexi3B01G0006290
- Dexi3B01G0014340

MapMan bin: Chromatin organisation > DNA methylation > RNA-independent DNA methylation > regulatory cofactor (ORTH/VIM)
Identifier: 12.5.2.3
Parent bin: Chromatin organisation > DNA methylation > RNA-independent DNA methylation
